# Carubv10020715m.g targets

Organism: Capsella rubella
Source: PlantRegMap
Method: promoter motif matches that lie in conserved elements or pass the FunTFBS conservation filter

Targets with a functional binding site (FunTFBS) (5):
Carubv10004752m.g, Carubv10002184m.g, Carubv10012481m.g, Carubv10015462m.g, Carubv10004617m.g

Targets with a motif in a conserved element (29):
Carubv10000769m.g, Carubv10001558m.g, Carubv10001759m.g, Carubv10002148m.g, Carubv10002353m.g, Carubv10004866m.g, Carubv10006509m.g, Carubv10006680m.g, Carubv10006777m.g, Carubv10009127m.g, Carubv10011375m.g, Carubv10013162m.g, Carubv10013979m.g, Carubv10014209m.g, Carubv10016894m.g, Carubv10017002m.g, Carubv10017969m.g, Carubv10019754m.g, Carubv10020229m.g, Carubv10020686m.g, Carubv10021108m.g, Carubv10021146m.g, Carubv10021397m.g, Carubv10021588m.g, Carubv10022503m.g,
Carubv10023030m.g, Carubv10026109m.g, Carubv10026284m.g, Carubv10027647m.g
